RNA processing > organelle machinery > RNA modification > tRNA modification
Setaria viridis, MapMan bin assignment (PLAZA 5.0)

Identifier: 16.11.3.1
Parent bin: RNA processing > organelle machinery > RNA modification
Child terms with annotated genes: RNA processing > organelle machinery > RNA modification > tRNA modification > MnmA pathway (1); RNA processing > organelle machinery > RNA modification > tRNA modification > GTPase (TrmE) (1)

RNA processing > organelle machinery > RNA modification > tRNA modification > MnmA pathway (1):
LOC117836573

RNA processing > organelle machinery > RNA modification > tRNA modification > GTPase (TrmE) (1):
LOC117860614
